UMP biosynthesis via salvage pathway in Salinimonas iocasae

Class: Pyrimidine metabolism. Proteins placed by automatic annotation (unreviewed entries).

Sub-pathway: UMP from uracil
Step 1 of 1: uracil phosphoribosyltransferase (EC 2.4.2.9). Genes: upp (FBQ74_04985, A0A5B7YBI0)
  UMP + diphosphate = 5-phospho-alpha-D-ribose 1-diphosphate + uracil [RHEA:13017]

Sub-pathway: UMP from uridine
Step 1 of 1: uridine/cytidine kinase (EC 2.7.1.48). Genes: FBQ74_02700 (A0A5B7YB76)
  cytidine + ATP = CMP + ADP + H(+) [RHEA:24674]
  uridine + ATP = UMP + ADP + H(+) [RHEA:16825]
